A KEGG organism pathway
Organism: Ampullimonas aquatilis (Prokaryotes > Bacteria > Betaproteobacteria > Ampullimonas)
Genes are placed on KEGG's reference pathway by orthology. The organism may not use every step.
Only part of this genome's gene assignments is listed here.

[Genes]
ssb (ACMYR3_08825): single-strand DNA-binding protein [K03111]
rnhB (ACMYR3_09085): ribonuclease HII [K03470; EC 3.1.26.4]

This pathway is DNA replication - Ampullimonas aquatilis.
KEGG pathway aaqa03030
Class: Genetic Information Processing > Replication and repair
